PGSC0003DMG400001362 targets
Solanum tuberosum, PlantRegMap

Method: promoter motif matches that lie in conserved elements or pass the FunTFBS conservation filter

Targets with a functional binding site (FunTFBS) (83):
PGSC0003DMG400032113, PGSC0003DMG400023429, PGSC0003DMG400001315, PGSC0003DMG400010232, PGSC0003DMG400040134, PGSC0003DMG400020569, PGSC0003DMG400006910, PGSC0003DMG401008987, PGSC0003DMG400029634, PGSC0003DMG400020852, PGSC0003DMG400027798, PGSC0003DMG400042923, PGSC0003DMG402019343, PGSC0003DMG400022027, PGSC0003DMG400029159, PGSC0003DMG400028500, PGSC0003DMG400030693, PGSC0003DMG400022897, PGSC0003DMG400024554, PGSC0003DMG400001967, PGSC0003DMG400005035, PGSC0003DMG400033569, PGSC0003DMG400043931, PGSC0003DMG400012722, PGSC0003DMG400003865,
PGSC0003DMG400002012, PGSC0003DMG400027809, PGSC0003DMG400007987, PGSC0003DMG401000923, PGSC0003DMG401020715, PGSC0003DMG400023709, PGSC0003DMG400014643, PGSC0003DMG400004022, PGSC0003DMG400001662, PGSC0003DMG400037819, PGSC0003DMG400012828, PGSC0003DMG400005807, PGSC0003DMG400030690, PGSC0003DMG400019214, PGSC0003DMG400027722, PGSC0003DMG400019299, PGSC0003DMG400014646, PGSC0003DMG401023454, PGSC0003DMG400029416, PGSC0003DMG400044055, PGSC0003DMG401000722, PGSC0003DMG400012646, PGSC0003DMG400002526, PGSC0003DMG400015264, PGSC0003DMG400014316,
PGSC0003DMG400002596, PGSC0003DMG400009098, PGSC0003DMG400030037, PGSC0003DMG400000331, PGSC0003DMG400008585, PGSC0003DMG400033087, PGSC0003DMG400001374, PGSC0003DMG400001687, PGSC0003DMG400009987, PGSC0003DMG401016434, PGSC0003DMG400018206, PGSC0003DMG400001854, PGSC0003DMG400034745, PGSC0003DMG400009320, PGSC0003DMG401024882, PGSC0003DMG400004923, PGSC0003DMG400013163, PGSC0003DMG400038113, GRX3, PGSC0003DMG400031775, PGSC0003DMG400030473, PGSC0003DMG400031081, PGSC0003DMG400008135, PGSC0003DMG400024978, PGSC0003DMG400016943,
PGSC0003DMG400003754, PGSC0003DMG400021431, PGSC0003DMG400007374, PGSC0003DMG400021561, PGSC0003DMG400003750, PGSC0003DMG400028823, PGSC0003DMG400011019, PGSC0003DMG400019344

Targets with a motif in a conserved element (108):
PGSC0003DMG401002683 PGSC0003DMG400016555 PGSC0003DMG400033904 PGSC0003DMG402011239 PGSC0003DMG402022984 PGSC0003DMG401015202 PGSC0003DMG400035996 PGSC0003DMG400022748 PGSC0003DMG402016404 PGSC0003DMG402014520 PGSC0003DMG400031309 PGSC0003DMG402020367 PGSC0003DMG400018088 PGSC0003DMG400005019 PGSC0003DMG400001655 PGSC0003DMG400006020 PGSC0003DMG401023760 PGSC0003DMG402028776 PGSC0003DMG400012769 PGSC0003DMG400033073 PGSC0003DMG400000959 PGSC0003DMG400009932 PGSC0003DMG400026428 PGSC0003DMG403011204 PGSC0003DMG400000175
PGSC0003DMG400026475 PGSC0003DMG400010060 PGSC0003DMG400001562 PGSC0003DMG400014215 PGSC0003DMG400014917 PGSC0003DMG400000711 PGSC0003DMG400007560 PGSC0003DMG400005189 PGSC0003DMG400036067 PGSC0003DMG400029000 PGSC0003DMG400021897 PGSC0003DMG400029513 PGSC0003DMG400002971 PGSC0003DMG400000087 PGSC0003DMG400024731 PGSC0003DMG400016101 PGSC0003DMG400005676 PGSC0003DMG400042313 PGSC0003DMG400010231 PGSC0003DMG400025856 PGSC0003DMG400022348 PGSC0003DMG400002048 PGSC0003DMG400019185 PGSC0003DMG400008988 PGSC0003DMG400012990
PGSC0003DMG400007124 PGSC0003DMG400023891 PGSC0003DMG400003283 PGSC0003DMG402002242 PGSC0003DMG400017341 PGSC0003DMG401020367 PGSC0003DMG400013436 PGSC0003DMG400029732 PGSC0003DMG400026587 PGSC0003DMG400006920 PGSC0003DMG400026869 PGSC0003DMG400036542 PGSC0003DMG400012993 PGSC0003DMG401018143 PGSC0003DMG402033647 PGSC0003DMG400024711 PGSC0003DMG400029771 PGSC0003DMG400000834 PGSC0003DMG400027089 PGSC0003DMG400012851 PGSC0003DMG400004265 PGSC0003DMG400037874 PGSC0003DMG400009465 PGSC0003DMG400028688 PGSC0003DMG400030219
PGSC0003DMG400024906 PGSC0003DMG400020847 PGSC0003DMG400025171 PGSC0003DMG400031373 PGSC0003DMG400044826 PGSC0003DMG400041887 R1 PGSC0003DMG400021413 PGSC0003DMG400004795 PGSC0003DMG400040636 PGSC0003DMG400008586 PGSC0003DMG400016810 PGSC0003DMG400018274 PGSC0003DMG400030971 PGSC0003DMG400013825 PGSC0003DMG400024491 PGSC0003DMG400006515 PGSC0003DMG402014160 PGSC0003DMG400029466 PGSC0003DMG400012174 PGSC0003DMG400010230 RBCS PGSC0003DMG400025777 PGSC0003DMG400015760 PGSC0003DMG400006741
PGSC0003DMG400035391 PGSC0003DMG400009975 PGSC0003DMG400019972 PGSC0003DMG402020462 PGSC0003DMG400026141 PGSC0003DMG400009806 PGSC0003DMG402022115 PGSC0003DMG400016506
